N-acetylmuramate degradation in Actinomadura soli

Class: Amino-sugar metabolism. Proteins placed by automatic annotation (unreviewed entries).

Member: N-acetylmuramic acid 6-phosphate etherase (EC 4.2.1.126). Genes: murQ (ETD83_34735, A0A5C4J206)
  N-acetyl-D-muramate 6-phosphate + H2O = N-acetyl-D-glucosamine 6-phosphate + (R)-lactate [RHEA:26410]
